Organism: Chlamydomonas reinhardtii
Source: MapMan bin assignment (PLAZA 5.0)

Subgroup 1 (1):
- CHLRE_06g250750v5 (uncharacterized protein)

Subgroup 2 (1):
CHLRE_02g117850v5

Subgroup 3 (1):
CHLRE_17g726050v5

Subgroup 4 (1):
CHLRE_07g336200v5

Subgroup 5 (1):
- CHLRE_05g234850v5 (uncharacterized protein)

MapMan bin: Protein homeostasis > ubiquitin-proteasome system > ubiquitin-fold protein deconjugation > ubiquitin deconjugation > UBP deubiquitinase activities
Identifier: 19.2.3.1.1
Parent bin: Protein homeostasis > ubiquitin-proteasome system > ubiquitin-fold protein deconjugation > ubiquitin deconjugation
Child terms with annotated genes: Protein homeostasis > ubiquitin-proteasome system > ubiquitin-fold protein deconjugation > ubiquitin deconjugation > UBP deubiquitinase activities > deubiquitinase (UBP3-4) (1); Protein homeostasis > ubiquitin-proteasome system > ubiquitin-fold protein deconjugation > ubiquitin deconjugation > UBP deubiquitinase activities > deubiquitinase (UBP5/8-11) (1); Protein homeostasis > ubiquitin-proteasome system > ubiquitin-fold protein deconjugation > ubiquitin deconjugation > UBP deubiquitinase activities > deubiquitinase (UBP6-7) (1); Protein homeostasis > ubiquitin-proteasome system > ubiquitin-fold protein deconjugation > ubiquitin deconjugation > UBP deubiquitinase activities > deubiquitinase (UBP12-13) (1); Protein homeostasis > ubiquitin-proteasome system > ubiquitin-fold protein deconjugation > ubiquitin deconjugation > UBP deubiquitinase activities > deubiquitinase (UBP24) (1)
